# Mannose type O-glycan biosynthesis - Betta splendens (Siamese fighting fish)
KEGG pathway bspl00515
Organism: Betta splendens (Siamese fighting fish) (Eukaryotes > Animals > Fishes > other Teleostei)
Projected from a reference pathway through KEGG orthologs, so not all of it need apply to this organism.
Class: Metabolism > Glycan biosynthesis and metabolism

O-glycan biosynthesis, mannose type (core M3) (module M00872, complete in this genome)
(1) Dolichyl phosphate D-mannose + [Protein]-L-serine => (Man)1 (Ser/Thr)1. Dolichyl phosphate D-mannose + [Protein]-L-serine <=> Dolichyl phosphate + G13027 (R07620, EC 2.4.1.109). Catalysed by dolichyl-phosphate-mannose-protein mannosyltransferase: pomt1 (114862626).
(2) (Man)1 (Ser/Thr)1 => (GlcNAc)1 (Man)1 (Ser/Thr)1. UDP-N-acetyl-D-glucosamine + G13027 <=> UDP + G13087 (R11407, EC 2.4.1.312). Catalysed by protein O-mannose beta-1,4-N-acetylglucosaminyltransferase: pomgnt2 (114842791).
(3) (GlcNAc)1 (Man)1 (Ser/Thr)1 => O-mannose core M3. G13087 + UDP-N-acetyl-D-galactosamine <=> O-mannose core M3 + UDP (R12292, EC 2.4.1.313). Catalysed by beta-1,3-N-acetylgalactosaminyltransferase 2: b3galnt2 (114842028).
(4) O-mannose core M3 => Phospho-core M3. O-mannose core M3 + ATP <=> Phospho-core M3 + ADP (R12293, EC 2.7.1.183). Catalysed by glycoprotein-mannosyl O6-kinase: pomk (114867242).
(5) New starting compound: CTP + D-Ribitol 5-phosphate => CDP-ribitol. CTP + D-Ribitol 5-phosphate <=> Diphosphate + CDP-ribitol (R02921, EC 2.7.7.40). Catalysed by D-ribitol-5-phosphate cytidylyltransferase: crppa (114843280).
(6) CDP-ribitol + Phospho-core M3 => (GalNAc)1 (GlcNAc)1 (Man)1 (Rib-ol)1 (P)2 (Ser/Thr)1. Phospho-core M3 + CDP-ribitol <=> G13093 + CMP (R12294, EC 2.7.8.-). Catalysed by fukutin: fktn (114866578).
(7) (GalNAc)1 (GlcNAc)1 (Man)1 (Rib-ol)1 (P)2 (Ser/Thr)1 => (GalNAc)1 (GlcNAc)1 (Man)1 (Rib-ol)2 (P)3 (Ser/Thr)1. G13093 + CDP-ribitol <=> G13094 + CMP (R12295, EC 2.7.8.-). Catalysed by fukutin-related protein: fkrp (114867701).
(8) (GalNAc)1 (GlcNAc)1 (Man)1 (Rib-ol)2 (P)3 (Ser/Thr)1 => (GalNAc)1 (GlcNAc)1 (Man)1 (Rib-ol)2 (Xyl)1 (P)3 (Ser/Thr)1. UDP-D-xylose + G13094 <=> UDP + G13095 (R12244, EC 2.4.2.61). Catalysed by alpha-dystroglycan beta1,4-xylosyltransferase: rxylt1 (114858005).
(9) (GalNAc)1 (GlcNAc)1 (Man)1 (Rib-ol)2 (Xyl)1 (P)3 (Ser/Thr)1 => (GalNAc)1 (GlcA)1 (GlcNAc)1 (Man)1 (Rib-ol)2 (Xyl)1 (P)3 (Ser/Thr)1. G13095 + UDP-D-glucuronate <=> G13096 + UDP (R12296, EC 2.4.1.-). Catalysed by beta-1,4-glucuronyltransferase 1: b4gat1 (114845318).
(10) (GalNAc)1 (GlcA)1 (GlcNAc)1 (Man)1 (Rib-ol)2 (Xyl)1 (P)3 (Ser/Thr)1 => (GalNAc)1 (GlcA)1 (GlcNAc)1 (Man)1 (Rib-ol)2 (Xyl)2 (P)3 (Ser/Thr)1. G13096 + UDP-D-xylose <=> G13097 + UDP (R12297, EC 2.4.2.-). Catalysed by glycosyltransferase-like protein LARGE: large2 (114852215), large1 (114861315).
(11) (GalNAc)1 (GlcA)1 (GlcNAc)1 (Man)1 (Rib-ol)2 (Xyl)2 (P)3 (Ser/Thr)1 => (GalNAc)1 (GlcA)2 (GlcNAc)1 (Man)1 (Rib-ol)2 (Xyl)2 (P)3 (Ser/Thr)1. G13097 + UDP-D-glucuronate <=> G13098 + UDP (R12298, EC 2.4.1.-). Catalysed by glycosyltransferase-like protein LARGE: large2, large1.

Further reactions
(Man)1 (Ser/Thr)1 => (GlcNAc)1 (Man)1 (Ser/Thr)1. UDP-N-acetyl-D-glucosamine + G13027 <=> UDP + G13026 (R07619, EC 2.4.1.-). Catalysed by beta-1,2-N-acetylglucosaminyltransferase: pomgnt1 (114854354).

Other genes on the map
b3gat1a (114867674): galactosylgalactosylxylosylprotein 3-beta-glucuronosyltransferase 1 isoform X1 [K00735; EC 2.4.1.135]
b3gat1b (114869180): galactosylgalactosylxylosylprotein 3-beta-glucuronosyltransferase 1 [K00735; EC 2.4.1.135]
st3gal3b (114845170): ST3 beta-galactoside alpha-2,3-sialyltransferase 3b isoform X1 [K00781; EC 2.4.3.6]
st3gal3a (114853046): ST3 beta-galactoside alpha-2,3-sialyltransferase 3a isoform X1 [K00781; EC 2.4.3.6]
fut9a (114848026): 4-galactosyl-N-acetylglucosaminide 3-alpha-L-fucosyltransferase 9 isoform X2 [K03663; EC 2.4.1.152]
114854399: beta-1,4-galactosyltransferase 1-like [K07966; EC 2.4.1.22, 2.4.1.90, 2.4.1.38, 2.4.1.-]
114864146: beta-1,4-galactosyltransferase 1-like [K07966; EC 2.4.1.22, 2.4.1.90, 2.4.1.38, 2.4.1.-]
114864147: beta-1,4-galactosyltransferase 1-like [K07966; EC 2.4.1.22, 2.4.1.90, 2.4.1.38, 2.4.1.-]
114869532: beta-1,4-galactosyltransferase 1-like [K07966; EC 2.4.1.22, 2.4.1.90, 2.4.1.38, 2.4.1.-]
b4galt2 (114843885): beta-1,4-galactosyltransferase 2 [K07967; EC 2.4.1.22, 2.4.1.90, 2.4.1.38, 2.4.1.-]
si:dkey-199f5.8 (114842789): beta-1,4-galactosyltransferase 3 [K07968; EC 2.4.1.90, 2.4.1.38, 2.4.1.-]
b4galt3 (114858227): beta-1,4-galactosyltransferase 3 isoform X1 [K07968; EC 2.4.1.90, 2.4.1.38, 2.4.1.-]
b3gat2 (114870471): galactosylgalactosylxylosylprotein 3-beta-glucuronosyltransferase 2 [K10157; EC 2.4.1.135]

Modules complete in this genome
O-glycan biosynthesis, mannose type (core M3) (M00872)
